Organism: Nitratireductor arenosus. Proteins placed by automatic annotation (unreviewed entries).

Sub-pathway: 7,8-dihydroneopterin triphosphate from GTP
Step 1 of 1: GTP cyclohydrolase I (EC 3.5.4.16). Genes: folE (GN330_01080, A0A844Q709), folE (GN330_10135, A0A844QE69)
  GTP + H2O = 7,8-dihydroneopterin 3'-triphosphate + formate + H(+) [RHEA:17473]

Pathway: 7,8-dihydroneopterin triphosphate biosynthesis (cofactor biosynthesis) in Nitratireductor arenosus.
